L-lysine biosynthesis via DAP pathway in Blautia segnis

Class: Amino-acid biosynthesis. Proteins placed by automatic annotation (unreviewed entries).

Sub-pathway: (S)-tetrahydrodipicolinate from L-aspartate
Step 1 of 4: aspartate kinase (EC 2.7.2.4). Genes: H8S54_15475 (A0A8I0AH34), H8S54_11695 (A0A8I0DSD6)
  L-aspartate + ATP = 4-phospho-L-aspartate + ADP [RHEA:23776]
Step 3 of 4: 4-hydroxy-tetrahydrodipicolinate synthase (EC 4.3.3.7). Genes: dapA (H8S54_15570, A0A8I0ALJ9)
  L-aspartate 4-semialdehyde + pyruvate = (2S,4S)-4-hydroxy-2,3,4,5-tetrahydrodipicolinate + H2O + H(+) [RHEA:34171]
Step 4 of 4: 4-hydroxy-tetrahydrodipicolinate reductase (EC 1.17.1.8). Genes: dapB (H8S54_15565, A0A8I0AKW0)
  (S)-2,3,4,5-tetrahydrodipicolinate + NAD(+) + H2O = (2S,4S)-4-hydroxy-2,3,4,5-tetrahydrodipicolinate + NADH + H(+) [RHEA:35323]
  (S)-2,3,4,5-tetrahydrodipicolinate + NADP(+) + H2O = (2S,4S)-4-hydroxy-2,3,4,5-tetrahydrodipicolinate + NADPH + H(+) [RHEA:35331]

Sub-pathway: DL-2,6-diaminopimelate from (S)-tetrahydrodipicolinate
Step 1 of 1: diaminopimelate dehydrogenase (EC 1.4.1.16). Genes: H8S54_01215 (A0A8I0AG61)
  meso-2,6-diaminopimelate + NADP(+) + H2O = (S)-2-amino-6-oxoheptanedioate + NH4(+) + NADPH + H(+) [RHEA:13561]

Sub-pathway: LL-2,6-diaminopimelate from (S)-tetrahydrodipicolinate (aminotransferase route)
Step 1 of 1: LL-diaminopimelate aminotransferase (EC 2.6.1.83). Genes: dapL (H8S54_17080, A0A8I0ALD4)
  (2S,6S)-2,6-diaminopimelate + 2-oxoglutarate = (S)-2,3,4,5-tetrahydrodipicolinate + L-glutamate + H2O + H(+) [RHEA:23988]

Sub-pathway: DL-2,6-diaminopimelate from LL-2,6-diaminopimelate
Step 1 of 1: diaminopimelate epimerase (EC 5.1.1.7). Genes: dapF (H8S54_15505, A0A8I0AL95), dapF (H8S54_00770, A0A8I0DQD4)
  (2S,6S)-2,6-diaminopimelate = meso-2,6-diaminopimelate [RHEA:15393]
